A KEGG organism pathway
Organism: Neorhizobium petrolearium (Prokaryotes > Bacteria > Alphaproteobacteria > Neorhizobium)
Projected from a reference pathway through KEGG orthologs, so not all of it need apply to this organism.

[Reaction sequence 1]
(1) Phosphoenolpyruvate + D-Erythrose 4-phosphate => 2-Dehydro-3-deoxy-D-arabino-heptonate 7-phosphate. Phosphoenolpyruvate + D-Erythrose 4-phosphate + H2O <=> 2-Dehydro-3-deoxy-D-arabino-heptonate 7-phosphate + Orthophosphate (R01826, EC 2.5.1.54). Catalysed by 3-deoxy-7-phosphoheptulonate synthase: QEO92_09250.
(2) 2-Dehydro-3-deoxy-D-arabino-heptonate 7-phosphate => 3-Dehydroquinate. 2-Dehydro-3-deoxy-D-arabino-heptonate 7-phosphate <=> 3-Dehydroquinate + Orthophosphate (R03083, EC 4.2.3.4). Catalysed by 3-dehydroquinate synthase: aroB (QEO92_20780).
(3) 3-Dehydroquinate <=> 3-Dehydroshikimate. 3-Dehydroquinate <=> 3-Dehydroshikimate + H2O (R03084, EC 4.2.1.10). Catalysed by 3-dehydroquinate dehydratase II: aroQ (QEO92_06855).
(4) 3-Dehydroshikimate <=> Shikimate. Shikimate + NADP+ <=> 3-Dehydroshikimate + NADPH + H+ (R02413, EC 1.1.1.25). Catalysed by shikimate dehydrogenase: QEO92_23600.
(5) Shikimate => Shikimate 3-phosphate. ATP + Shikimate <=> ADP + Shikimate 3-phosphate (R02412, EC 2.7.1.71). Catalysed by shikimate kinase: QEO92_20785.
(6) Shikimate 3-phosphate <=> 5-O-(1-Carboxyvinyl)-3-phosphoshikimate. Phosphoenolpyruvate + Shikimate 3-phosphate <=> Orthophosphate + 5-O-(1-Carboxyvinyl)-3-phosphoshikimate (R03460, EC 2.5.1.19). Catalysed by 3-phosphoshikimate 1-carboxyvinyltransferase: QEO92_02460.
(7) 5-O-(1-Carboxyvinyl)-3-phosphoshikimate => Chorismate. 5-O-(1-Carboxyvinyl)-3-phosphoshikimate <=> Chorismate + Orthophosphate (R01714, EC 4.2.3.5). Catalysed by chorismate synthase: aroC (QEO92_02805).

[Reaction sequence 2]
(1) Chorismate => Anthranilate. Chorismate + Ammonia <=> Anthranilate + Pyruvate + H2O (R00985, EC 4.1.3.27). Catalysed by anthranilate synthase: QEO92_12800. Alternatively: Chorismate + L-Glutamine <=> Anthranilate + Pyruvate + L-Glutamate (R00986, EC 4.1.3.27). Catalysed by anthranilate synthase: QEO92_12800.
(2) Anthranilate <=> N-(5-Phospho-D-ribosyl)anthranilate. N-(5-Phospho-D-ribosyl)anthranilate + Diphosphate <=> Anthranilate + 5-Phospho-alpha-D-ribose 1-diphosphate (R01073, EC 2.4.2.18). Catalysed by anthranilate phosphoribosyltransferase: trpD (QEO92_09945).
(3) N-(5-Phospho-D-ribosyl)anthranilate <=> 1-(2-Carboxyphenylamino)-1-deoxy-D-ribulose 5-phosphate (R03509, EC 5.3.1.24). Catalysed by phosphoribosylanthranilate isomerase: QEO92_23675.
(4) 1-(2-Carboxyphenylamino)-1-deoxy-D-ribulose 5-phosphate <=> Indoleglycerol phosphate. 1-(2-Carboxyphenylamino)-1-deoxy-D-ribulose 5-phosphate <=> Indoleglycerol phosphate + CO2 + H2O (R03508, EC 4.1.1.48). Catalysed by indole-3-glycerol phosphate synthase: trpC (QEO92_09950).
(5) Indoleglycerol phosphate <=> L-Tryptophan. L-Serine + Indoleglycerol phosphate <=> L-Tryptophan + D-Glyceraldehyde 3-phosphate + H2O (R02722, EC 4.2.1.20). Catalysed by tryptophan synthase alpha chain: trpA (QEO92_23685); tryptophan synthase beta chain: trpB (QEO92_23680).

[Reaction sequence 3]
(1) Chorismate <=> Prephenate (R01715, EC 5.4.99.5). Catalysed by chorismate mutase: QEO92_21690.
(2) Prephenate => Phenylpyruvate. Prephenate <=> Phenylpyruvate + H2O + CO2 (R01373, EC 4.2.1.51). Catalysed by prephenate dehydratase: QEO92_25625.
(3) Phenylpyruvate <=> L-Phenylalanine. L-Phenylalanine + 2-Oxoglutarate <=> Phenylpyruvate + L-Glutamate (R00694, EC 2.6.1.1, 2.6.1.9). Catalysed by aspartate aminotransferase: QEO92_12395; histidinol-phosphate aminotransferase: QEO92_04470, hisC (QEO92_20690), hisC (QEO92_21980).

[Further reactions]
  Prephenate <=> 3-(4-Hydroxyphenyl)pyruvate. Prephenate + NAD+ <=> 3-(4-Hydroxyphenyl)pyruvate + CO2 + NADH + H+ (R01728, EC 1.3.1.12). Catalysed by cyclohexadieny/prephenate dehydrogenase: QEO92_20685.
  3-(4-Hydroxyphenyl)pyruvate <=> L-Tyrosine. L-Tyrosine + 2-Oxoglutarate <=> 3-(4-Hydroxyphenyl)pyruvate + L-Glutamate (R00734, EC 2.6.1.1, 2.6.1.9). Catalysed by aspartate aminotransferase: QEO92_12395; histidinol-phosphate aminotransferase: QEO92_04470, hisC.
  L-Arogenate => L-Tyrosine. L-Arogenate + NAD+ <=> L-Tyrosine + CO2 + NADH + H+ (R00732, EC 1.3.1.43). Catalysed by cyclohexadieny/prephenate dehydrogenase: QEO92_20685.
  L-Arogenate => L-Phenylalanine. L-Arogenate <=> L-Phenylalanine + H2O + CO2 (R00691, EC 4.2.1.51). Catalysed by prephenate dehydratase: QEO92_25625.
  3-Dehydroshikimate => 3,4-Dihydroxybenzoate. 3-Dehydroshikimate <=> 3,4-Dihydroxybenzoate + H2O (R01627, EC 4.2.1.118). Catalysed by 3-dehydroshikimate dehydratase: QEO92_18830.
  Shikimate <=> 3-Dehydroshikimate. Shikimate + NAD+ <=> 3-Dehydroshikimate + NADH + H+ (R06847, EC 1.1.1.24). Catalysed by quinate/shikimate dehydrogenase (NAD+): QEO92_11760.
  Indoleglycerol phosphate <=> Indole. Indoleglycerol phosphate <=> Indole + D-Glyceraldehyde 3-phosphate (R02340, EC 4.2.1.20). Catalysed by tryptophan synthase alpha chain: trpA; tryptophan synthase beta chain: trpB.
  Indole => L-Tryptophan. L-Serine + Indole <=> L-Tryptophan + H2O (R00674, EC 4.2.1.20). Catalysed by tryptophan synthase alpha chain: trpA; tryptophan synthase beta chain: trpB.
  L-Phenylalanine => L-Tyrosine. Tetrahydrobiopterin + L-Phenylalanine + Oxygen <=> Dihydrobiopterin + L-Tyrosine + H2O (R01795, EC 1.14.16.1). Catalysed by phenylalanine-4-hydroxylase: QEO92_05490.
  Quinate <=> 3-Dehydroquinate. Quinate + NAD+ <=> 3-Dehydroquinate + NADH + H+ (R01872, EC 1.1.1.24). Catalysed by quinate/shikimate dehydrogenase (NAD+): QEO92_11760.

[Compounds on the reference map, across all species]
Phosphoenolpyruvate; L-Tryptophan; L-Phenylalanine; L-Tyrosine; Anthranilate; 5-Phospho-alpha-D-ribose 1-diphosphate; Phenylpyruvate; 3,4-Dihydroxybenzoate; Chorismate; Prephenate; D-Erythrose 4-phosphate; Quinate; D-Fructose 1,6-bisphosphate; L-Aspartate 4-semialdehyde; Indole; Shikimate; 3-Hydroxybenzoate; L-Arogenate; 3-Dehydroquinate; D-Fructose 1-phosphate; 3-(4-Hydroxyphenyl)pyruvate; 5-O-(1-Carboxyvinyl)-3-phosphoshikimate; 1-(2-Carboxyphenylamino)-1-deoxy-D-ribulose 5-phosphate; 3-Dehydroshikimate; Shikimate 3-phosphate; Indoleglycerol phosphate; N-(5-Phospho-D-ribosyl)anthranilate; 2-Dehydro-3-deoxy-D-arabino-heptonate 7-phosphate; 6-Deoxy-5-ketofructose 1-phosphate; 2-Amino-3,7-dideoxy-D-threo-hept-6-ulosonic acid; L-Homophenylalanine; 2-Oxo-4-phenylbutyric acid; 2-Benzylmalic acid; 3-Benzylmalic acid; (4R,5R)-4,5-Dihydroxycyclohexa-1(6),2-diene-1-carboxylate

The pathway described above: Phenylalanine, tyrosine and tryptophan biosynthesis - Neorhizobium petrolearium
KEGG pathway npm00400
Class: Metabolism > Amino acid metabolism

[Modules complete in this genome]
  Shikimate pathway, phosphoenolpyruvate + erythrose-4P => chorismate (M00022)
  Tryptophan biosynthesis, chorismate => tryptophan (M00023)

[Related pathways]
  Glycolysis / Gluconeogenesis; Pentose phosphate pathway; Ubiquinone and other terpenoid-quinone biosynthesis; Tyrosine metabolism; Phenylalanine metabolism; Benzoate degradation; Tryptophan metabolism; Carbon fixation by Calvin cycle; Folate biosynthesis
